# Cytoskeleton organisation > nuclear dynamics > nuclear shape determination > CRWN-interacting protein (KAKU4)

Organism: Phyllostachys edulis
Source: MapMan bin assignment (PLAZA 5.0)

Genes assigned to this bin (4):
- PH02Gene00443
- PH02Gene26840
- PH02Gene34991
- PH02Gene36910

Identifier: 20.4.3.2
Parent bin: Cytoskeleton organisation > nuclear dynamics > nuclear shape determination
